# Prupe.7G149700 targets

Organism: Prunus persica
Source: PlantRegMap
Method: promoter scan with the factor's binding motif, no further support

Genes with the motif in their promoter (343):
Prupe.1G006400, Prupe.1G006600, Prupe.1G023500, Prupe.1G039800, Prupe.1G051500, Prupe.1G053300, Prupe.1G059300, Prupe.1G069800, Prupe.1G076500, Prupe.1G086900, Prupe.1G087500, Prupe.1G090300, Prupe.1G096200, Prupe.1G103000, Prupe.1G120000, Prupe.1G120100, Prupe.1G130100, Prupe.1G130200, Prupe.1G156100, Prupe.1G160100, Prupe.1G166700, Prupe.1G169300, Prupe.1G171200, Prupe.1G173600, Prupe.1G185100,
Prupe.1G186900, Prupe.1G205400, Prupe.1G205600, Prupe.1G222300, Prupe.1G239300, Prupe.1G245100, Prupe.1G258600, Prupe.1G263900, Prupe.1G265300, Prupe.1G281000, Prupe.1G284100, Prupe.1G287800, Prupe.1G294100, Prupe.1G297600, Prupe.1G300100, Prupe.1G314400, Prupe.1G319400, Prupe.1G321700, Prupe.1G323100, Prupe.1G327500, Prupe.1G328400, Prupe.1G344400, Prupe.1G352000, Prupe.1G360100, Prupe.1G360600,
Prupe.1G369300, Prupe.1G373600, Prupe.1G386700, Prupe.1G389100, Prupe.1G392800, Prupe.1G396500, Prupe.1G399400, Prupe.1G400000, Prupe.1G402400, Prupe.1G404000, Prupe.1G404100, Prupe.1G414100, Prupe.1G441500, Prupe.1G447800, Prupe.1G450100, Prupe.1G450200, Prupe.1G453300, Prupe.1G465600, Prupe.1G466700, Prupe.1G472100, Prupe.1G475100, Prupe.1G475800, Prupe.1G475900, Prupe.1G477000, Prupe.1G487200,
Prupe.1G513100, Prupe.1G519500, Prupe.1G520700, Prupe.1G520800, Prupe.1G527300, Prupe.1G542800, Prupe.1G570000, Prupe.1G585900, Prupe.2G005500, Prupe.2G007800, Prupe.2G010800, Prupe.2G025800, Prupe.2G031300, Prupe.2G031900, Prupe.2G033500, Prupe.2G051800, Prupe.2G079000, Prupe.2G093000, Prupe.2G100600, Prupe.2G107700, Prupe.2G116600, Prupe.2G120400, Prupe.2G120500, Prupe.2G125700, Prupe.2G131000,
Prupe.2G141000, Prupe.2G155600, Prupe.2G166100, Prupe.2G168000, Prupe.2G170100, Prupe.2G182200, Prupe.2G185800, Prupe.2G190400, Prupe.2G196500, Prupe.2G201700, Prupe.2G201800, Prupe.2G203900, Prupe.2G211100, Prupe.2G219100, Prupe.2G220500, Prupe.2G220600, Prupe.2G222600, Prupe.2G222800, Prupe.2G243200, Prupe.2G253500, Prupe.2G266900, Prupe.2G272600, Prupe.2G278000, Prupe.2G295600, Prupe.2G304300,
Prupe.2G325900, Prupe.3G003800, Prupe.3G006000, Prupe.3G006700, Prupe.3G026100, Prupe.3G029500, Prupe.3G037600, Prupe.3G056900, Prupe.3G062700, Prupe.3G068300, Prupe.3G078900, Prupe.3G082500, Prupe.3G090800, Prupe.3G102700, Prupe.3G108400, Prupe.3G140800, Prupe.3G144400, Prupe.3G154600, Prupe.3G176700, Prupe.3G178200, Prupe.3G183600, Prupe.3G187500, Prupe.3G188800, Prupe.3G189100, Prupe.3G189300,
Prupe.3G206200, Prupe.3G209400, Prupe.3G227000, Prupe.3G237200, Prupe.3G242600, Prupe.3G247700, Prupe.3G256700, Prupe.3G258900, Prupe.3G277300, Prupe.3G277400, Prupe.3G286200, Prupe.3G287000, Prupe.3G308000, Prupe.3G313400, Prupe.3G313500, Prupe.4G008900, Prupe.4G009700, Prupe.4G010500, Prupe.4G010600, Prupe.4G012100, Prupe.4G034700, Prupe.4G040500, Prupe.4G069700, Prupe.4G074500, Prupe.4G089700,
Prupe.4G111100, Prupe.4G111200, Prupe.4G112000, Prupe.4G114600, Prupe.4G119600, Prupe.4G121900, Prupe.4G122100, Prupe.4G127100, Prupe.4G131900, Prupe.4G132800, Prupe.4G137400, Prupe.4G152100, Prupe.4G156800, Prupe.4G161400, Prupe.4G186300, Prupe.4G198500, Prupe.4G213900, Prupe.4G222400, Prupe.4G225400, Prupe.4G228800, Prupe.4G248800, Prupe.4G250200, Prupe.4G288300, Prupe.5G007200, Prupe.5G033300,
Prupe.5G041100, Prupe.5G044300, Prupe.5G074800, Prupe.5G076600, Prupe.5G106700, Prupe.5G116100, Prupe.5G144400, Prupe.5G154800, Prupe.5G155500, Prupe.5G156900, Prupe.5G164900, Prupe.5G167000, Prupe.5G171600, Prupe.5G177600, Prupe.5G178300, Prupe.5G183300, Prupe.5G208600, Prupe.5G220000, Prupe.5G220300, Prupe.5G225900, Prupe.5G230300, Prupe.5G245400, Prupe.6G002000, Prupe.6G009400, Prupe.6G009800,
Prupe.6G009900, Prupe.6G010100, Prupe.6G020600, Prupe.6G026400, Prupe.6G041200, Prupe.6G044500, Prupe.6G045200, Prupe.6G055300, Prupe.6G069800, Prupe.6G072600, Prupe.6G082100, Prupe.6G085300, Prupe.6G093000, Prupe.6G104200, Prupe.6G114200, Prupe.6G145900, Prupe.6G146300, Prupe.6G188000, Prupe.6G199500, Prupe.6G204700, Prupe.6G210600, Prupe.6G218200, Prupe.6G236700, Prupe.6G251900, Prupe.6G252000,
Prupe.6G252100, Prupe.6G254600, Prupe.6G260300, Prupe.6G275400, Prupe.6G275500, Prupe.6G275800, Prupe.6G278100, Prupe.6G279200, Prupe.6G293300, Prupe.6G295100, Prupe.6G295900, Prupe.6G300400, Prupe.6G337200, Prupe.6G340400, Prupe.6G351900, Prupe.6G361300, Prupe.7G005500, Prupe.7G029300, Prupe.7G046100, Prupe.7G064100, Prupe.7G076100, Prupe.7G081700, Prupe.7G086400, Prupe.7G093800, Prupe.7G104300,
Prupe.7G113400, Prupe.7G115200, Prupe.7G117200, Prupe.7G131200, Prupe.7G132500, Prupe.7G133100, Prupe.7G133300, Prupe.7G136900, Prupe.7G142100, Prupe.7G146000, Prupe.7G155000, Prupe.7G158600, Prupe.7G170500, Prupe.7G175400, Prupe.7G178200, Prupe.7G181000, Prupe.7G184900, Prupe.7G191400, Prupe.7G207400, Prupe.7G208100, Prupe.7G223000, Prupe.7G223400, Prupe.7G230100, Prupe.7G234600, Prupe.7G248600,
Prupe.7G256800, Prupe.7G267300, Prupe.7G267900, Prupe.7G269500, Prupe.8G011200, Prupe.8G028400, Prupe.8G038500, Prupe.8G040100, Prupe.8G046400, Prupe.8G072700, Prupe.8G084100, Prupe.8G084600, Prupe.8G087900, Prupe.8G098500, Prupe.8G108700, Prupe.8G109000, Prupe.8G121600, Prupe.8G121800, Prupe.8G124100, Prupe.8G124200, Prupe.8G131400, Prupe.8G133900, Prupe.8G134400, Prupe.8G143800, Prupe.8G166700,
Prupe.8G172900, Prupe.8G174000, Prupe.8G177900, Prupe.8G184700, Prupe.8G185800, Prupe.8G185900, Prupe.8G200900, Prupe.8G210200, Prupe.8G210300, Prupe.8G211400, Prupe.8G218400, Prupe.8G234300, Prupe.8G246000, Prupe.8G246100, Prupe.8G250500, Prupe.8G255600, Prupe.8G267300, Prupe.I004700
